Pathway: alpha-Linolenic acid metabolism - Mycolicibacter minnesotensis
KEGG pathway mmin00592
Organism: Mycolicibacter minnesotensis (Prokaryotes > Bacteria > Actinomycetota > Mycolicibacter)
Genes are placed on KEGG's reference pathway by orthology. The organism may not use every step.
Class: Metabolism > Lipid metabolism

[Reactions]
* OPC8-CoA => trans-2-Enoyl-OPC8-CoA. OPC8-CoA + FAD <=> trans-2-Enoyl-OPC8-CoA + FADH2 (R07888, EC 1.3.3.6). Catalysed by acyl-CoA oxidase: MMIN_31800.
* 3-Oxo-OPC8-CoA => OPC6-CoA. OPC6-CoA + Acetyl-CoA <=> CoA + 3-Oxo-OPC8-CoA (R07891, EC 2.3.1.16). Catalysed by acetyl-CoA acyltransferase: MMIN_02510, MMIN_12160, fadA6 (MMIN_12370), MMIN_27530.
* OPC6-CoA => trans-2-Enoyl-OPC6-CoA. OPC6-CoA + FAD <=> trans-2-Enoyl-OPC6-CoA + FADH2 (R07892, EC 1.3.3.6). Catalysed by acyl-CoA oxidase: MMIN_31800.
* 3-Oxo-OPC6-CoA => OPC4-CoA. OPC4-CoA + Acetyl-CoA <=> CoA + 3-Oxo-OPC6-CoA (R07895, EC 2.3.1.16). Catalysed by acetyl-CoA acyltransferase: MMIN_02510, MMIN_12160, fadA6, MMIN_27530.
* OPC4-CoA => trans-2-Enoyl-OPC4-CoA. OPC4-CoA + FAD <=> trans-2-Enoyl-OPC4-CoA + FADH2 (R07896, EC 1.3.3.6). Catalysed by acyl-CoA oxidase: MMIN_31800.
* 3-Oxo-OPC4-CoA => (+)-7-Isojasmonic acid CoA. (+)-7-Isojasmonic acid CoA + Acetyl-CoA <=> CoA + 3-Oxo-OPC4-CoA (R07899, EC 2.3.1.16). Catalysed by acetyl-CoA acyltransferase: MMIN_02510, MMIN_12160, fadA6, MMIN_27530.
